Organism: Richelia sinica FACHB-800 FACHB 800, genome GCF_019056575.1 (Cyanobacteriota); 1 of 37 orthologous groups of one pathway present.

- MltE, Lytic murein transglycosylase or regulatory protein (may contain LysM/invasin domain), includes type III secretion system proteins IagB/IpgF/YsaH (COG0741): B6N60_RS07635 (WP_190608856.1, 729 aa)
Not found in this genome: FlgN (COG3418), LcrH (COG6021), LcrQ (COG6030), SctA (COG6009), SctB (COG6010), SctD (COG6011), SctE (COG5613), SctF (COG6012), SctG (COG3126), SctI (COG6013), SctJ (COG4669), SctK (COG6014), SctL (COG1317), SctN (COG1157), SctO (COG6015), SctP (COG6016), SctQ (COG1886), SctR (COG4790), SctS (COG4794), SctT (COG4791), SctU (COG4792), SctV (COG4789), SctW (COG6017), SycN (COG6023), TyeA (COG6024), YlqH (COG2257), YopE (COG6025), YopH (COG5599), YopM (COG4886), YopP (COG6026), YopR (COG6028), YopT (COG6029), YscB (COG6020), YscE (COG6019), YscG (COG6018), YscX (COG6022)

Pathway or system: Type III secretion system.
